Tricarboxylic acid cycle in Filobacillus milosensis

Class: Carbohydrate metabolism. Proteins placed by automatic annotation (unreviewed entries).

Sub-pathway: (S)-malate from fumarate
Step 1 of 1: fumarate hydratase (EC 4.2.1.2). Genes: fumC (E3U55_07345, A0A4Y8ILC7)
  (S)-malate = fumarate + H2O [RHEA:12460]

Sub-pathway: oxaloacetate from (S)-malate (quinone route)
Step 1 of 1: malate dehydrogenase (quinone) (EC 1.1.5.4). Genes: mqo (E3U55_13585, A0A4Y8IEE0)
  (S)-malate + a quinone = a quinol + oxaloacetate [RHEA:46012]

Sub-pathway: isocitrate from oxaloacetate
Step 1 of 2: citrate synthase (unknown stereospecificity) (EC 2.3.3.16); citrate (Si)-synthase (EC 2.3.3.1). Genes: E3U55_10070 (A0A4Y8IIJ6), citZ (E3U55_01125, A0A4Y8IVB2)
  oxaloacetate + acetyl-CoA + H2O = citrate + CoA + H(+) [RHEA:16845]
Step 2 of 2: aconitate hydratase (EC 4.2.1.3). Genes: E3U55_08115 (A0A4Y8INP6), acnA (E3U55_04635, A0A4Y8IV34)
  citrate = D-threo-isocitrate [RHEA:10336]

Sub-pathway: succinate from succinyl-CoA (ligase route)
Step 1 of 1: succinate--CoA ligase (ADP-forming) (EC 6.2.1.5); succinate--CoA ligase (GDP-forming) (EC 6.2.1.4). Genes: sucC (E3U55_05250, A0A4Y8INV5), sucD (E3U55_05245, A0A4Y8IR06)
  succinate + ATP + CoA = succinyl-CoA + ADP + phosphate [RHEA:17661]
  GTP + succinate + CoA = succinyl-CoA + GDP + phosphate [RHEA:22120]
